Organism: Mycobacterium longobardum. Proteins placed by automatic annotation (unreviewed entries).

Member: glutamate--cysteine ligase (EC 6.3.2.2). Genes: egtA (AWC16_15900, A0A1X1YF01)
  L-cysteine + L-glutamate + ATP = gamma-L-glutamyl-L-cysteine + ADP + phosphate + H(+) [RHEA:13285]
Member: L-histidine N(alpha)-methyltransferase (EC 2.1.1.44). Genes: egtD (AWC16_15885, A0A1X1YF77)
  L-histidine + 3 S-adenosyl-L-methionine = hercynine + 3 S-adenosyl-L-homocysteine + 3 H(+) [RHEA:38471]
Member: gamma-glutamyl hercynylcysteine S-oxide synthase (EC 1.14.99.50). Genes: egtB (AWC16_15895, A0A1X1YF23)
  gamma-L-glutamyl-L-cysteine + hercynine + O2 = gamma-L-glutamyl-hercynylcysteine S-oxide + H2O [RHEA:42672]
Member: gamma-glutamyl hercynylcysteine S-oxide hydrolase (EC 3.5.1.118). Genes: egtC (AWC16_15890, A0A1X1YF19)
  gamma-L-glutamyl-hercynylcysteine S-oxide + H2O = S-(hercyn-2-yl)-L-cysteine S-oxide + L-glutamate [RHEA:42684]

Pathway: ergothioneine biosynthesis (amino-acid biosynthesis) in Mycobacterium longobardum.
